Pathway: Ribosome - Bacillus megaterium NBRC 15308 = ATCC 14581
KEGG pathway bmeg03010
Organism: Bacillus megaterium NBRC 15308 = ATCC 14581 (Prokaryotes > Bacteria > Bacilli > Priestia)
Genes are placed on KEGG's reference pathway by orthology. The organism may not use every step.
Class: Genetic Information Processing > Translation

Genes
- BG04_1911: 16S ribosomal RNA [K01977]
- BG04_2283: 16S ribosomal RNA [K01977]
- BG04_2305: 16S ribosomal RNA [K01977]
- BG04_2319: 16S ribosomal RNA [K01977]
- BG04_2375: 16S ribosomal RNA [K01977]
- BG04_2452: 16S ribosomal RNA [K01977]
- BG04_2523: 16S ribosomal RNA [K01977]
- BG04_2554: 16S ribosomal RNA [K01977]
- BG04_2557: 16S ribosomal RNA [K01977]
- BG04_2710: 16S ribosomal RNA [K01977]
- BG04_2762: 16S ribosomal RNA [K01977]
- BG04_2903: 16S ribosomal RNA [K01977]
- BG04_5270: 16S ribosomal RNA [K01977]
- BG04_1910: 23S ribosomal RNA [K01980]
- BG04_2286: 23S ribosomal RNA [K01980]
- BG04_2308: 23S ribosomal RNA [K01980]
- BG04_2320: 23S ribosomal RNA [K01980]
- BG04_2376: 23S ribosomal RNA [K01980]
- BG04_2453: 23S ribosomal RNA [K01980]
- BG04_2524: 23S ribosomal RNA [K01980]
- BG04_2555: 23S ribosomal RNA [K01980]
- BG04_2558: 23S ribosomal RNA [K01980]
- BG04_2711: 23S ribosomal RNA [K01980]
- BG04_2763: 23S ribosomal RNA [K01980]
- BG04_2904: 23S ribosomal RNA [K01980]
- BG04_5269: 23S ribosomal RNA [K01980]
- BG04_1909: 5S ribosomal RNA [K01985]
- BG04_2287: 5S ribosomal RNA [K01985]
- BG04_2309: 5S ribosomal RNA [K01985]
- BG04_2321: 5S ribosomal RNA [K01985]
- BG04_2377: 5S ribosomal RNA [K01985]
- BG04_2454: 5S ribosomal RNA [K01985]
- BG04_2525: 5S ribosomal RNA [K01985]
- BG04_2556: 5S ribosomal RNA [K01985]
- BG04_2559: 5S ribosomal RNA [K01985]
- BG04_2712: 5S ribosomal RNA [K01985]
- BG04_2764: 5S ribosomal RNA [K01985]
- BG04_2905: 5S ribosomal RNA [K01985]
- BG04_448: 5S ribosomal RNA [K01985]
- BG04_5266: 5S ribosomal RNA [K01985]
- BG04_5268: 5S ribosomal RNA [K01985]
- BG04_1262: hypothetical protein [K02945]
- rpsB (BG04_1082): ribosomal protein S2 [K02967]
- rpsC (BG04_2416): ribosomal protein S3 [K02982]
- rpsD (BG04_1800): ribosomal protein S4 [K02986]
- rpsE (BG04_2427): ribosomal protein S5 [K02988]
- rpsF (BG04_2261): ribosomal protein S6 [K02990]
- rpsG (BG04_2406): ribosomal protein S7 [K02992]
- rpsH (BG04_2424): 30S ribosomal protein S8 [K02994]
- rpsI (BG04_2443): 30S ribosomal protein S9 [K02996]
- rpsJ (BG04_2409): ribosomal protein S10 [K02946]
- rpsK (BG04_2435): 30S ribosomal protein S11 [K02948]
- rpsL (BG04_2405): ribosomal protein S12 [K02950]
- rpsM (BG04_2434): 30S ribosomal protein S13 [K02952]
- rpsN1 (BG04_2423): 30S ribosomal protein S14 [K02954]
- rpsN2 (BG04_4766): alternate 30S ribosomal protein S14 [K02954]
- rpsN2 (BG04_5565): alternate 30S ribosomal protein S14 [K02954]
- rpsO (BG04_1063): ribosomal protein S15 [K02956]
- rpsP (BG04_1131): ribosomal protein S16 [K02959]
- rpsQ (BG04_2419): 30S ribosomal protein S17 [K02961]
- rpsR (BG04_2259): ribosomal protein S18 [K02963]
- rpsS (BG04_2414): ribosomal protein S19 [K02965]
- rpsT (BG04_1564): ribosomal protein S20 [K02968]
- rpsU (BG04_1552): ribosomal protein S21 [K02970]
- rplA (BG04_2398): ribosomal protein L1 [K02863]
- rplB (BG04_2413): ribosomal protein L2 [K02886]
- rplC (BG04_2410): 50S ribosomal protein L3 [K02906]
- rplD (BG04_2411): 50S ribosomal protein L4 [K02926]
- rplE (BG04_2422): 50S ribosomal protein L5 [K02931]
- rplF (BG04_2425): ribosomal protein L6 [K02933]
- rplGB (BG04_2404): ribosome-associated protein L7Ae-like protein [K07590]
- rplI (BG04_2256): ribosomal protein L9 [K02939]
- rplJ (BG04_2399): 50S ribosomal protein L10 [K02864]
- rplK (BG04_2397): ribosomal protein L11 [K02867]
- rplL (BG04_2400): ribosomal protein L7/L12 [K02935]
- rplM (BG04_2442): ribosomal protein L13 [K02871]
- rplN (BG04_2420): ribosomal protein L14 [K02874]
- rplO (BG04_2429): ribosomal protein L15 [K02876]
- rplP (BG04_2417): ribosomal protein L16 [K02878]
- rplQ (BG04_2437): ribosomal protein L17 [K02879]
- rplR (BG04_2426): ribosomal protein L18 [K02881]
- rplS (BG04_1126): ribosomal protein L19 [K02884]
- rplT (BG04_1741): ribosomal protein L20 [K02887]
- rplU (BG04_1653): ribosomal protein L21 [K02888]
- rplV (BG04_2415): ribosomal protein L22 [K02890]
- rplW (BG04_2412): 50S ribosomal protein L23 [K02892]
- rplX (BG04_2421): ribosomal protein L24 [K02895]
- BG04_2346: ribosomal protein L25, Ctc-form [K02897]
- rpmA (BG04_1651): ribosomal protein L27 [K02899]
- rpmB (BG04_1148): ribosomal protein L28 [K02902]
- rpmC (BG04_2418): ribosomal protein L29 [K02904]
- rpmD (BG04_2428): ribosomal protein L30 [K02907]
- rpmE (BG04_1867): ribosomal protein L31 [K02909]
- rpmE (BG04_2165): ribosomal protein L31 [K02909]
- rpmF (BG04_1212): ribosomal protein L32 [K02911]
- rpmG (BG04_1499): ribosomal protein L33 [K02913]
- rpmG (BG04_2394): ribosomal protein L33 [K02913]
- rpmH (BG04_2276): ribosomal protein L34 [K02914]
- rpmI (BG04_1742): ribosomal protein L35 [K02916]
